Transport, periplasmatic in Pseudomonas aeruginosa MPAO1 P2 (part 2 of 2)
Subsystem of AGORA2 Pseudomonas aeruginosa MPAO1 P2, a genome-scale metabolic model of Pseudomonas aeruginosa MPAO1 P2, version 2.01. It holds 349 reactions.
Reactions are grouped by the subsystem they have in other AGORA2 strains.

reaction | equation | compartment | EC | gene rule | PMID
Glycerol Transport via Channel, periplasmatic | Glycerol [cytoplasm] <-> Glycerol [periplasm] | several | - | - | -
Glycyl-L-glutamine diffusion extracellular to periplasm | Glycyl-L-glutamine [extracellular] <-> Glycyl-L-glutamine [periplasm] | several | - | - | -
Glycyl-L-glutamine transport via ABC system, periplasmatic | ATP [cytoplasm] + Glycyl-L-glutamine [periplasm] + H2O [cytoplasm] -> ADP [cytoplasm] + Glycyl-L-glutamine [cytoplasm] + H+ [cytoplasm] + phosphate [cytoplasm] | several | - | - | -
Glycyl-L-glutamate diffusion extracellular to periplasm | Glycyl-L-glutamate [extracellular] <-> Glycyl-L-glutamate [periplasm] | several | - | - | -
Glycyl-L-glutamate transport via ABC system, periplasmatic | ATP [cytoplasm] + Glycyl-L-glutamate [periplasm] + H2O [cytoplasm] -> ADP [cytoplasm] + Glycyl-L-glutamate [cytoplasm] + H+ [cytoplasm] + phosphate [cytoplasm] | several | - | - | -
Glycylleucine diffusion extracellular to periplasm | Glycylleucine [extracellular] <-> Glycylleucine [periplasm] | several | - | - | -
Transport of Glycylleucine by the Apical Pept1 Amino Acid Transporters, periplasmatic | Glycylleucine [periplasm] + H+ [periplasm] -> Glycylleucine [cytoplasm] + H+ [cytoplasm] | several | - | - | -
Glycyl-L-methionine diffusion extracellular to periplasm | Glycyl-L-methionine [extracellular] <-> Glycyl-L-methionine [periplasm] | several | - | - | -
Glycyl-L-methionine transport via ABC system, periplasmatic | ATP [cytoplasm] + Glycyl-L-methionine [periplasm] + H2O [cytoplasm] -> ADP [cytoplasm] + Glycyl-L-methionine [cytoplasm] + H+ [cytoplasm] + phosphate [cytoplasm] | several | - | - | -
Glycylphenylalanine diffusion extracellular to periplasm | Glycylphenylalanine [extracellular] <-> Glycylphenylalanine [periplasm] | several | - | - | -
Glycyl-L-phenylalanine transport via ABC system, periplasmatic | ATP [cytoplasm] + Glycylphenylalanine [periplasm] + H2O [cytoplasm] -> ADP [cytoplasm] + Glycylphenylalanine [cytoplasm] + H+ [cytoplasm] + phosphate [cytoplasm] | several | - | - | -
Glycylproline diffusion extracellular to periplasm | Glycylproline [extracellular] <-> Glycylproline [periplasm] | several | - | - | -
Glycyl-L-proline transport via ABC system, periplasmatic | ATP [cytoplasm] + Glycylproline [periplasm] + H2O [cytoplasm] -> ADP [cytoplasm] + Glycylproline [cytoplasm] + H+ [cytoplasm] + phosphate [cytoplasm] | several | - | - | -
Glycyl-L-tyrosine diffusion extracellular to periplasm | Glycyl-L-tyrosine [extracellular] <-> Glycyl-L-tyrosine [periplasm] | several | - | - | -
Glycyl-L-tyrosine transport via ABC system, periplasmatic | ATP [cytoplasm] + Glycyl-L-tyrosine [periplasm] + H2O [cytoplasm] -> ADP [cytoplasm] + Glycyl-L-tyrosine [cytoplasm] + H+ [cytoplasm] + phosphate [cytoplasm] | several | - | - | -
Glycine diffusion extracellular to periplasm | Glycine [extracellular] <-> Glycine [periplasm] | several | - | - | -
Water diffusion extracellular to periplasm | H2O [extracellular] <-> H2O [periplasm] | several | - | - | -
H2O Transport via Diffusion, periplasmatic | H2O [periplasm] <-> H2O [cytoplasm] | several | - | - | -
Malonate diffusion extracellular to periplasm | Malonate [extracellular] <-> Malonate [periplasm] | several | - | - | -
Transport of malonate [extraorganism-cytosol](secondary symport), periplasmatic | Malonate [periplasm] + Sodium [periplasm] <-> Malonate [cytoplasm] + Sodium [cytoplasm] | several | - | - | -
Hexadecanoate (n-C16:0) diffusion extracellular to periplasm | Hexadecanoate (n-C16:0) [extracellular] <-> Hexadecanoate (n-C16:0) [periplasm] | several | - | - | -
Hexadecanoate transport via proton symport, periplasmatic | H+ [periplasm] + Hexadecanoate (n-C16:0) [periplasm] -> H+ [cytoplasm] + Hexadecanoate (n-C16:0) [cytoplasm] | several | - | - | -
hexanesulfonate diffusion extracellular to periplasm | hexanesulfonate [extracellular] <-> hexanesulfonate [periplasm] | several | - | - | -
hexanesulfonate transport via ABC system, periplasmatic | ATP [cytoplasm] + H2O [cytoplasm] + hexanesulfonate [periplasm] -> ADP [cytoplasm] + H+ [cytoplasm] + hexanesulfonate [cytoplasm] + phosphate [cytoplasm] | several | - | - | -
Mercury (Hg+2) ABC transporter, periplasmatic | ATP [cytoplasm] + H2O [cytoplasm] + Hg2+ [cytoplasm] -> ADP [cytoplasm] + H+ [cytoplasm] + Hg2+ [periplasm] + phosphate [cytoplasm] | several | - | - | -
Hg2+ diffusion extracellular to periplasm | Hg2+ [extracellular] <-> Hg2+ [periplasm] | several | - | - | -
L-histidine diffusion extracellular to periplasm | L-histidine [extracellular] <-> L-histidine [periplasm] | several | - | - | -
L-histidine transport via ABC system, periplasmatic | ATP [cytoplasm] + H2O [cytoplasm] + L-histidine [periplasm] -> ADP [cytoplasm] + H+ [cytoplasm] + L-histidine [cytoplasm] + phosphate [cytoplasm] | several | 3.6.3.21 | - | -
L-histidine reversible transport via proton symport, periplasmatic | H+ [periplasm] + L-histidine [periplasm] <-> H+ [cytoplasm] + L-histidine [cytoplasm] | several | - | - | -
Hypoxanthine diffusion extracellular to periplasm | Hypoxanthine [extracellular] <-> Hypoxanthine [periplasm] | several | - | - | -
Hypoxanthine Transport, periplasmatic | Hypoxanthine [periplasm] <-> Hypoxanthine [cytoplasm] | several | - | - | -
proton diffusion extracellular to periplasm | H+ [extracellular] <-> H+ [periplasm] | several | - | - | -
L-isoleucine diffusion extracellular to periplasm | L-isoleucine [extracellular] <-> L-isoleucine [periplasm] | several | - | - | -
L-isoleucine transport via ABC system, periplasmatic | ATP [cytoplasm] + H2O [cytoplasm] + L-isoleucine [periplasm] -> ADP [cytoplasm] + H+ [cytoplasm] + L-isoleucine [cytoplasm] + phosphate [cytoplasm] | several | - | - | -
L-isoleucine reversible transport via proton symport, periplasmatic | H+ [periplasm] + L-isoleucine [periplasm] <-> H+ [cytoplasm] + L-isoleucine [cytoplasm] | several | - | - | -
Isethionic acid diffusion extracellular to periplasm | Isethionic acid [extracellular] <-> Isethionic acid [periplasm] | several | - | - | -
isethionate transport via ABC system, periplasmatic | ATP [cytoplasm] + H2O [cytoplasm] + Isethionic acid [periplasm] -> ADP [cytoplasm] + H+ [cytoplasm] + Isethionic acid [cytoplasm] + phosphate [cytoplasm] | several | - | - | -
Isoniazid diffusion extracellular to periplasm | Isoniazid [extracellular] <-> Isoniazid [periplasm] | several | - | - | -
Isoniazid permease, periplasmatic | Isoniazid [periplasm] <-> Isoniazid [cytoplasm] | several | - | - | -
Isobutyrate, 2-Methylpropanoate diffusion extracellular to periplasm | Isobutyrate, 2-Methylpropanoate [extracellular] <-> Isobutyrate, 2-Methylpropanoate [periplasm] | several | - | - | -
Isobutyrate transport via proton symport, periplasmatic | H+ [periplasm] + Isobutyrate, 2-Methylpropanoate [periplasm] <-> H+ [cytoplasm] + Isobutyrate, 2-Methylpropanoate [cytoplasm] | several | - | - | -
Isovalerate, 3-Methylbutanoate diffusion extracellular to periplasm | Isovalerate, 3-Methylbutanoate [extracellular] <-> Isovalerate, 3-Methylbutanoate [periplasm] | several | - | - | -
Isovalerate transport via proton symport, periplasmatic | H+ [periplasm] + Isovalerate, 3-Methylbutanoate [periplasm] <-> H+ [cytoplasm] + Isovalerate, 3-Methylbutanoate [cytoplasm] | several | - | - | -
D-lactate diffusion extracellular to periplasm | D-lactate [extracellular] <-> D-lactate [periplasm] | several | - | - | -
D-Lactate Transport via Proton Symport, periplasmatic | H+ [periplasm] + D-lactate [periplasm] <-> H+ [cytoplasm] + D-lactate [cytoplasm] | several | - | - | -
L-lactate diffusion extracellular to periplasm | L-lactate [extracellular] <-> L-lactate [periplasm] | several | - | - | -
L-Lactate Reversible Transport via Proton Symport, periplasmatic | H+ [periplasm] + L-lactate [periplasm] <-> H+ [cytoplasm] + L-lactate [cytoplasm] | several | - | - | -
L-cysteate(1-) diffusion extracellular to periplasm | L-cysteate(1-) [extracellular] <-> L-cysteate(1-) [periplasm] | several | - | - | -
L-cysteate transport via ABC system, periplasmatic | L-cysteate(1-) [periplasm] + ATP [cytoplasm] + H2O [cytoplasm] -> L-cysteate(1-) [cytoplasm] + ADP [cytoplasm] + H+ [cytoplasm] + phosphate [cytoplasm] | several | - | - | -
L-leucine diffusion extracellular to periplasm | L-leucine [extracellular] <-> L-leucine [periplasm] | several | - | - | -
L-leucine transport via ABC system, periplasmatic | ATP [cytoplasm] + H2O [cytoplasm] + L-leucine [periplasm] -> ADP [cytoplasm] + H+ [cytoplasm] + L-leucine [cytoplasm] + phosphate [cytoplasm] | several | - | - | -
L-leucine reversible transport via proton symport, periplasmatic | H+ [periplasm] + L-leucine [periplasm] <-> H+ [cytoplasm] + L-leucine [cytoplasm] | several | - | - | -
Glycodeoxycholic Acid diffusion extracellular to periplasm | Glycodeoxycholic Acid [extracellular] <-> Glycodeoxycholic Acid [periplasm] | several | - | - | -
Maltose diffusion extracellular to periplasm | Maltose [extracellular] <-> Maltose [periplasm] | several | - | - | -
maltose transport via PEP:Pyr PTS, periplasmatic | Maltose [periplasm] + Phosphoenolpyruvate [cytoplasm] -> Maltose 6-phosphate [cytoplasm] + Pyruvate [cytoplasm] | several | - | - | -
(S)-malate(2-) diffusion extracellular to periplasm | L-malate [extracellular] <-> L-malate [periplasm] | several | - | - | -
Malate transport via proton symport (2 H), periplasmatic | 2 H+ [periplasm] + L-malate [periplasm] -> 2 H+ [cytoplasm] + L-malate [cytoplasm] | several | - | - | -
L-malate reversible transport via proton symport, periplasmatic | H+ [periplasm] + L-malate [periplasm] <-> H+ [cytoplasm] + L-malate [cytoplasm] | several | - | - | -
D-Mannose diffusion extracellular to periplasm | D-Mannose [extracellular] <-> D-Mannose [periplasm] | several | - | - | -
D-mannose transport via PEP:Pyr PTS, periplasmatic | D-Mannose [periplasm] + Phosphoenolpyruvate [cytoplasm] -> D-Mannose 6-phosphate [cytoplasm] + Pyruvate [cytoplasm] | several | - | - | -
L-methionyl-L-alanine diffusion extracellular to periplasm | L-methionyl-L-alanine [extracellular] <-> L-methionyl-L-alanine [periplasm] | several | - | - | -
L-methionyl-L-alanine transport via ABC system, periplasmatic | ATP [cytoplasm] + H2O [cytoplasm] + L-methionyl-L-alanine [periplasm] -> ADP [cytoplasm] + H+ [cytoplasm] + L-methionyl-L-alanine [cytoplasm] + phosphate [cytoplasm] | several | - | - | -
L-methionine-R-sulfoxide diffusion extracellular to periplasm | L-methionine-R-sulfoxide [extracellular] <-> L-methionine-R-sulfoxide [periplasm] | several | - | - | -
L-methionine R-oxide transport via ABC system, periplasmatic | ATP [cytoplasm] + H2O [cytoplasm] + L-methionine-R-sulfoxide [periplasm] -> ADP [cytoplasm] + H+ [cytoplasm] + L-methionine-R-sulfoxide [cytoplasm] + phosphate [cytoplasm] | several | - | - | -
L-Methionine Sulfoxide diffusion extracellular to periplasm | L-Methionine Sulfoxide [extracellular] <-> L-Methionine Sulfoxide [periplasm] | several | - | - | -
L-methionine S-oxide transport via ABC system, periplasmatic | ATP [cytoplasm] + H2O [cytoplasm] + L-Methionine Sulfoxide [periplasm] -> ADP [cytoplasm] + H+ [cytoplasm] + L-Methionine Sulfoxide [cytoplasm] + phosphate [cytoplasm] | several | - | - | -
D-Methionine diffusion extracellular to periplasm | D-Methionine [extracellular] <-> D-Methionine [periplasm] | several | - | - | -
D-methionine transport via ABC system, periplasmatic | ATP [cytoplasm] + H2O [cytoplasm] + D-Methionine [periplasm] -> ADP [cytoplasm] + H+ [cytoplasm] + D-Methionine [cytoplasm] + phosphate [cytoplasm] | several | - | - | -
L-methionine diffusion extracellular to periplasm | L-methionine [extracellular] <-> L-methionine [periplasm] | several | - | - | -
L-methionine transport via ABC system, periplasmatic | ATP [cytoplasm] + H2O [cytoplasm] + L-methionine [periplasm] -> ADP [cytoplasm] + H+ [cytoplasm] + L-methionine [cytoplasm] + phosphate [cytoplasm] | several | - | - | -
magnesium diffusion extracellular to periplasm | magnesium [extracellular] <-> magnesium [periplasm] | several | - | - | -
magnesium transport via ABC system, periplasmatic | ATP [cytoplasm] + H2O [cytoplasm] + magnesium [periplasm] -> ADP [cytoplasm] + H+ [cytoplasm] + magnesium [cytoplasm] + phosphate [cytoplasm] | several | - | - | -
magnesium transport in/out via permease (no H+), periplasmatic | magnesium [cytoplasm] <-> magnesium [periplasm] | several | - | - | -
Mn2+ diffusion extracellular to periplasm | Mn2+ [extracellular] <-> Mn2+ [periplasm] | several | - | - | -
manganese transport in via proton symport, periplasmatic | H+ [periplasm] + Mn2+ [periplasm] -> H+ [cytoplasm] + Mn2+ [cytoplasm] | several | - | - | -
D-Mannitol diffusion extracellular to periplasm | D-Mannitol [extracellular] <-> D-Mannitol [periplasm] | several | - | - | -
mannitol transport via PEP:Pyr PTS, periplasmatic | D-Mannitol [periplasm] + Phosphoenolpyruvate [cytoplasm] -> D-Mannitol 1-phosphate [cytoplasm] + Pyruvate [cytoplasm] | several | - | - | -
3-(n-Morpholino)Propanesulfonic Acid diffusion extracellular to periplasm | 3-(n-Morpholino)Propanesulfonic Acid [extracellular] <-> 3-(n-Morpholino)Propanesulfonic Acid [periplasm] | several | - | - | -
MOPS transport via ABC system, periplasmatic | ATP [cytoplasm] + H2O [cytoplasm] + 3-(n-Morpholino)Propanesulfonic Acid [periplasm] -> ADP [cytoplasm] + H+ [cytoplasm] + 3-(n-Morpholino)Propanesulfonic Acid [cytoplasm] + phosphate [cytoplasm] | several | - | - | -
Menaquinone 7 diffusion extracellular to periplasm | Menaquinone 7 [extracellular] <-> Menaquinone 7 [periplasm] | several | - | - | -
Menaquinone secretion (menaquinone 7), periplasmatic | Menaquinone 7 [periplasm] -> Menaquinone 7 [cytoplasm] | several | - | - | -
methanesulfonate diffusion extracellular to periplasm | methanesulfonate [extracellular] <-> methanesulfonate [periplasm] | several | - | - | -
methanesulfonate transport via ABC system (periplasm), periplasmatic | ATP [cytoplasm] + H2O [cytoplasm] + methanesulfonate [periplasm] -> ADP [cytoplasm] + H+ [cytoplasm] + methanesulfonate [cytoplasm] + phosphate [cytoplasm] | several | - | - | -
Sodium diffusion extracellular to periplasm | Sodium [extracellular] <-> Sodium [periplasm] | several | - | - | -
Sodium Proton Antiporter (H:Na Is 1:1), periplasmatic | H+ [periplasm] + Sodium [cytoplasm] <-> H+ [cytoplasm] + Sodium [periplasm] | several | - | - | -
Transport of Ammonium ion, periplasmatic | Ammonium [periplasm] <-> Ammonium [cytoplasm] | several | - | - | -
Ammonium diffusion extracellular to periplasm | Ammonium [extracellular] <-> Ammonium [periplasm] | several | - | - | -
NMN diffusion extracellular to periplasm | NMN [extracellular] <-> NMN [periplasm] | several | - | - | -
NMN permease, periplasmatic | NMN [periplasm] -> NMN [cytoplasm] | several | - | - | -
Nitrite diffusion extracellular to periplasm | Nitrite [extracellular] <-> Nitrite [periplasm] | several | - | - | -
nitrite transport in via proton symport, reversible, periplasmatic | H+ [periplasm] + Nitrite [periplasm] <-> H+ [cytoplasm] + Nitrite [cytoplasm] | several | - | - | -
Nitrate diffusion extracellular to periplasm | Nitrate [extracellular] <-> Nitrate [periplasm] | several | - | - | -
nitrate transport via ABC system, periplasmatic | ATP [cytoplasm] + H2O [cytoplasm] + Nitrate [periplasm] -> ADP [cytoplasm] + H+ [cytoplasm] + Nitrate [cytoplasm] + phosphate [cytoplasm] | several | 3.6.3.26 | - | -
nitrate transport in via proton symport, periplasmatic | H+ [periplasm] + Nitrate [periplasm] -> H+ [cytoplasm] + Nitrate [cytoplasm] | several | - | - | -
O2 transport in via diffusion, periplasmatic | O2 [periplasm] -> O2 [cytoplasm] | several | - | - | -
O2 diffusion extracellular to periplasm | O2 [extracellular] <-> O2 [periplasm] | several | - | - | -
octadecanoate (n-C18:0) diffusion extracellular to periplasm | octadecanoate (n-C18:0) [extracellular] <-> octadecanoate (n-C18:0) [periplasm] | several | - | - | -
Octadecanoate transport via proton symport, periplasmatic | H+ [periplasm] + octadecanoate (n-C18:0) [periplasm] -> H+ [cytoplasm] + octadecanoate (n-C18:0) [cytoplasm] | several | - | - | -
Oxalate secretion by diffusion, periplasmatic | oxalate(2-) [cytoplasm] -> oxalate(2-) [periplasm] | several | - | - | -
oxalate(2-) diffusion extracellular to periplasm | oxalate(2-) [extracellular] <-> oxalate(2-) [periplasm] | several | - | - | -
Lead diffusion extracellular to periplasm | Lead [extracellular] <-> Lead [periplasm] | several | - | - | -
Lead (Pb+2) ABC transporter, periplasmatic | ATP [cytoplasm] + H2O [cytoplasm] + Lead [cytoplasm] -> ADP [cytoplasm] + H+ [cytoplasm] + Lead [periplasm] + phosphate [cytoplasm] | several | - | - | -
Protoheme diffusion extracellular to periplasm | Protoheme [extracellular] <-> Protoheme [periplasm] | several | - | - | -
Heme transport via ABC system, periplasmatic | ATP [cytoplasm] + H2O [cytoplasm] + Protoheme [periplasm] -> ADP [cytoplasm] + H+ [cytoplasm] + Protoheme [cytoplasm] + phosphate [cytoplasm] | several | - | - | -
L-phenylalanine diffusion extracellular to periplasm | L-phenylalanine [extracellular] <-> L-phenylalanine [periplasm] | several | - | - | -
L-phenylalanine reversible transport via proton symport, periplasmatic | H+ [periplasm] + L-phenylalanine [periplasm] <-> H+ [cytoplasm] + L-phenylalanine [cytoplasm] | several | - | - | -
phosphate transport via ABC system, periplasmatic | ATP [cytoplasm] + H2O [cytoplasm] + phosphate [periplasm] -> ADP [cytoplasm] + H+ [cytoplasm] + 2 phosphate [cytoplasm] | several | - | - | -
PIt6b irreversible, periplasmatic | H+ [periplasm] + phosphate [periplasm] -> H+ [cytoplasm] + phosphate [cytoplasm] | several | - | - | -
PIt7ir, periplasmatic | 3 Sodium [periplasm] + phosphate [periplasm] -> 3 Sodium [cytoplasm] + phosphate [cytoplasm] | several | - | - | -
hydrogenphosphate diffusion extracellular to periplasm | phosphate [extracellular] <-> phosphate [periplasm] | several | - | - | -
Propionate transport via proton symport reversible, periplasmatic | H+ [cytoplasm] + Propionate [cytoplasm] <-> H+ [periplasm] + Propionate [periplasm] | several | - | - | -
propionate diffusion extracellular to periplasm | Propionate [extracellular] <-> Propionate [periplasm] | several | - | - | -
Diphosphate export via proton symport, periplasmatic | H+ [cytoplasm] + Diphosphate [cytoplasm] -> H+ [periplasm] + Diphosphate [periplasm] | several | - | - | -
Diphosphate diffusion extracellular to periplasm | Diphosphate [extracellular] <-> Diphosphate [periplasm] | several | - | - | -
L-proline diffusion extracellular to periplasm | L-proline [extracellular] <-> L-proline [periplasm] | several | - | - | -
Transport of Proline via Pat4, periplasmatic | L-proline [periplasm] <-> L-proline [cytoplasm] | several | - | - | -
L-proline transport via ABC system, periplasmatic | ATP [cytoplasm] + H2O [cytoplasm] + L-proline [periplasm] -> ADP [cytoplasm] + H+ [cytoplasm] + phosphate [cytoplasm] + L-proline [cytoplasm] | several | - | - | -
L proline transport in via proton symport, periplasmatic | H+ [periplasm] + L-proline [periplasm] -> H+ [cytoplasm] + L-proline [cytoplasm] | several | - | - | -
Na+/Proline-L Symporter, periplasmatic | Sodium [periplasm] + L-proline [periplasm] -> Sodium [cytoplasm] + L-proline [cytoplasm] | several | - | - | -
Putrescine diffusion extracellular to periplasm | Putrescine [extracellular] <-> Putrescine [periplasm] | several | - | - | -
Putrescine-ABC transport, periplasmatic | ATP [cytoplasm] + H2O [cytoplasm] + Putrescine [periplasm] -> ADP [cytoplasm] + H+ [cytoplasm] + phosphate [cytoplasm] + Putrescine [cytoplasm] | several | 3.6.3.31 | - | -
putrescine transport in via proton symport, periplasmatic | H+ [periplasm] + Putrescine [periplasm] <-> H+ [cytoplasm] + Putrescine [cytoplasm] | several | - | - | -
pyruvate diffusion extracellular to periplasm | Pyruvate [extracellular] <-> Pyruvate [periplasm] | several | - | - | -
R406 diffusion extracellular to periplasm | R406 [extracellular] <-> R406 [periplasm] | several | - | - | -
R788 (Fostamatinib) diffusion extracellular to periplasm | R788 (Fostamatinib) [extracellular] <-> R788 (Fostamatinib) [periplasm] | several | - | - | -
D-ribose diffusion extracellular to periplasm | D-ribose [extracellular] <-> D-ribose [periplasm] | several | - | - | -
D-ribose transport via ABC system, periplasmatic | ATP [cytoplasm] + H2O [cytoplasm] + D-ribose [periplasm] -> ADP [cytoplasm] + H+ [cytoplasm] + phosphate [cytoplasm] + D-ribose [cytoplasm] | several | 3.6.3.17 | - | -
D-ribose transport out via ABC system, periplasmatic | ATP [cytoplasm] + H2O [cytoplasm] + D-ribose [cytoplasm] -> ADP [cytoplasm] + H+ [cytoplasm] + phosphate [cytoplasm] + D-ribose [periplasm] | several | - | - | -
Salicin diffusion extracellular to periplasm | Salicin [extracellular] <-> Salicin [periplasm] | several | - | - | -
salicin transport via PEP:Pyr PTS, periplasmatic | Phosphoenolpyruvate [cytoplasm] + Salicin [periplasm] -> Pyruvate [cytoplasm] + Salicin 6-phosphate [cytoplasm] | several | - | - | -
D-glucitol diffusion extracellular to periplasm | D-glucitol [extracellular] <-> D-glucitol [periplasm] | several | - | - | -
D sorbitol transport via PEPPyr PTS, periplasmatic | Phosphoenolpyruvate [cytoplasm] + D-glucitol [periplasm] -> Pyruvate [cytoplasm] + D-Sorbitol 6-phosphate [cytoplasm] | several | - | - | -
L-serine diffusion extracellular to periplasm | L-serine [extracellular] <-> L-serine [periplasm] | several | - | - | -
L-serine reversible transport via proton symport, periplasmatic | H+ [periplasm] + L-serine [periplasm] <-> H+ [cytoplasm] + L-serine [cytoplasm] | several | - | - | -
sulfate diffusion extracellular to periplasm | sulfate [extracellular] <-> sulfate [periplasm] | several | - | - | -
sulfate transport in via proton symport, periplasmatic | H+ [periplasm] + sulfate [periplasm] <-> H+ [cytoplasm] + sulfate [cytoplasm] | several | - | - | -
sulfate transport via ABC system, periplasmatic | ATP [cytoplasm] + H2O [cytoplasm] + sulfate [periplasm] -> ADP [cytoplasm] + H+ [cytoplasm] + phosphate [cytoplasm] + sulfate [cytoplasm] | several | 3.6.3.25 | - | -
Spermidine diffusion extracellular to periplasm | Spermidine [extracellular] <-> Spermidine [periplasm] | several | - | - | -
spermidine transport via ABC system, periplasmatic | ATP [cytoplasm] + H2O [cytoplasm] + Spermidine [periplasm] -> ADP [cytoplasm] + H+ [cytoplasm] + phosphate [cytoplasm] + Spermidine [cytoplasm] | several | 3.6.3.31 | - | -
Succinate diffusion extracellular to periplasm | Succinate [extracellular] <-> Succinate [periplasm] | several | - | - | -
succinate transport via proton symport (2 H), periplasmatic | 2 H+ [periplasm] + Succinate [periplasm] -> 2 H+ [cytoplasm] + Succinate [cytoplasm] | several | - | - | -
Succinate transport via diffusion, periplasmatic | Succinate [cytoplasm] <-> Succinate [periplasm] | several | - | - | -
Sucrose diffusion extracellular to periplasm | Sucrose [extracellular] <-> Sucrose [periplasm] | several | - | - | -
sucrose transport via PEP:Pyr PTS, periplasmatic | Phosphoenolpyruvate [cytoplasm] + Sucrose [periplasm] -> Pyruvate [cytoplasm] + Sucrose 6-phosphate [cytoplasm] | several | - | - | -
sulfoacetate diffusion extracellular to periplasm | sulfoacetate [extracellular] <-> sulfoacetate [periplasm] | several | - | - | -
sulfoacetate transport via ABC system, periplasmatic | ATP [cytoplasm] + H2O [cytoplasm] + sulfoacetate [periplasm] -> ADP [cytoplasm] + H+ [cytoplasm] + phosphate [cytoplasm] + sulfoacetate [cytoplasm] | several | - | - | -
Taurine diffusion extracellular to periplasm | Taurine [extracellular] <-> Taurine [periplasm] | several | - | - | -
taurine transport via ABC system, periplasmatic | ATP [cytoplasm] + H2O [cytoplasm] + Taurine [periplasm] -> ADP [cytoplasm] + H+ [cytoplasm] + phosphate [cytoplasm] + Taurine [cytoplasm] | several | 3.6.3.36 | - | -
Taurocholate diffusion extracellular to periplasm | taurocholate [extracellular] <-> taurocholate [periplasm] | several | - | - | -
taurochenodeoxycholate diffusion extracellular to periplasm | taurochenodeoxycholate [extracellular] <-> taurochenodeoxycholate [periplasm] | several | - | - | -
Taurodeoxycholic acid diffusion extracellular to periplasm | Taurodeoxycholic acid [extracellular] <-> Taurodeoxycholic acid [periplasm] | several | - | - | -
Thiamin diffusion extracellular to periplasm | Thiamin [extracellular] <-> Thiamin [periplasm] | several | - | - | -
Thiamine Transport in via Proton Antiport, periplasmatic | H+ [cytoplasm] + Thiamin [periplasm] <-> H+ [periplasm] + Thiamin [cytoplasm] | several | - | - | -
Toluene transport via proton symport, periplasmatic | H+ [periplasm] + Toluene [periplasm] <-> H+ [cytoplasm] + Toluene [cytoplasm] | several | - | - | -
Trimethylamine N-oxide diffusion extracellular to periplasm | Trimethylamine N-oxide [extracellular] <-> Trimethylamine N-oxide [periplasm] | several | - | - | -
trimethylamine diffusion extracellular to periplasm | trimethylamine [extracellular] <-> trimethylamine [periplasm] | several | - | - | -
Trimethylamine transport via proton symport, reversible, periplasmatic | H+ [periplasm] + trimethylamine [periplasm] <-> H+ [cytoplasm] + trimethylamine [cytoplasm] | several | - | - | -
Trehalose diffusion extracellular to periplasm | Trehalose [extracellular] <-> Trehalose [periplasm] | several | - | - | -
trehalose transport via PEP:Pyr PTS, periplasmatic | Phosphoenolpyruvate [cytoplasm] + Trehalose [periplasm] -> Pyruvate [cytoplasm] + alpha,alpha-Trehalose 6-phosphate [cytoplasm] | several | 2.7.1.69 | - | -
L-tryptophan diffusion extracellular to periplasm | L-tryptophan [extracellular] <-> L-tryptophan [periplasm] | several | - | - | -
L-tryptophan reversible transport via proton symport, periplasmatic | H+ [periplasm] + L-tryptophan [periplasm] <-> H+ [cytoplasm] + L-tryptophan [cytoplasm] | several | - | - | -
thiosulfate(2-) diffusion extracellular to periplasm | thiosulfate(2-) [extracellular] <-> thiosulfate(2-) [periplasm] | several | - | - | -
thiosulfate transport via ABC system, periplasmatic | ATP [cytoplasm] + H2O [cytoplasm] + thiosulfate(2-) [periplasm] -> ADP [cytoplasm] + H+ [cytoplasm] + phosphate [cytoplasm] + thiosulfate(2-) [cytoplasm] | several | 3.6.3.25 | - | -
tetradecanoate (n-C14:0) diffusion extracellular to periplasm | tetradecanoate (n-C14:0) [extracellular] <-> tetradecanoate (n-C14:0) [periplasm] | several | - | - | -
Tetradecanoate transport via proton symport, periplasmatic | H+ [periplasm] + tetradecanoate (n-C14:0) [periplasm] -> H+ [cytoplasm] + tetradecanoate (n-C14:0) [cytoplasm] | several | - | - | -
L-tyrosine diffusion extracellular to periplasm | L-tyrosine [extracellular] <-> L-tyrosine [periplasm] | several | - | - | -
L-tyrosine reversible transport via proton symport, periplasmatic | H+ [periplasm] + L-tyrosine [periplasm] <-> H+ [cytoplasm] + L-tyrosine [cytoplasm] | several | - | - | -
uracil diffusion extracellular to periplasm | uracil [extracellular] <-> uracil [periplasm] | several | - | - | -
uracil transport in via proton symport, periplasmatic | H+ [periplasm] + uracil [periplasm] -> H+ [cytoplasm] + uracil [cytoplasm] | several | - | - | -
Urea diffusion extracellular to periplasm | Urea [extracellular] <-> Urea [periplasm] | several | - | - | -
Urea Transport via Facilitate Diffusion, periplasmatic | Urea [periplasm] <-> Urea [cytoplasm] | several | - | - | -
L-valine diffusion extracellular to periplasm | L-valine [extracellular] <-> L-valine [periplasm] | several | - | - | -
L-valine transport via ABC system, periplasmatic | ATP [cytoplasm] + H2O [cytoplasm] + L-valine [periplasm] -> ADP [cytoplasm] + H+ [cytoplasm] + phosphate [cytoplasm] + L-valine [cytoplasm] | several | - | - | -
L-valine reversible transport via proton symport, periplasmatic | H+ [periplasm] + L-valine [periplasm] <-> H+ [cytoplasm] + L-valine [cytoplasm] | several | - | - | -
Xanthine diffusion extracellular to periplasm | Xanthine [extracellular] <-> Xanthine [periplasm] | several | - | - | -
xanthine transport in via proton symport, periplasmatic | H+ [periplasm] + Xanthine [periplasm] -> H+ [cytoplasm] + Xanthine [cytoplasm] | several | - | - | -